# Galactose metabolism - Thioalkalivibrio paradoxus
KEGG pathway tti00052
Organism: Thioalkalivibrio paradoxus (Prokaryotes > Bacteria > other Gammaproteobacteria > Thioalkalivibrio)
The steps and any description are KEGG's general ones. This genome's genes are matched to them by orthology.
Class: Metabolism > Carbohydrate metabolism

[Reactions]
  D-Tagatose 6-phosphate <=> D-Tagatose 1,6-bisphosphate. D-Tagatose 6-phosphate + ATP <=> D-Tagatose 1,6-bisphosphate + ADP (R03236, EC 2.7.1.11). Catalysed by ATP-dependent phosphofructokinase / diphosphate-dependent phosphofructokinase: THITH_01345, THITH_17325.
  alpha-D-Glucose <=> alpha-D-Glucose 6-phosphate. ATP + alpha-D-Glucose <=> ADP + alpha-D-Glucose 6-phosphate (R01786, EC 2.7.1.2). Catalysed by glucokinase: THITH_06275.
  Sucrose => D-Glucose + D-Fructose. Sucrose + H2O <=> D-Fructose + D-Glucose (R00801, EC 3.2.1.26). Catalysed by beta-fructofuranosidase: THITH_11585.
  Raffinose => Melibiose. Raffinose + H2O <=> Melibiose + D-Fructose (R02410, EC 3.2.1.26). Catalysed by beta-fructofuranosidase: THITH_11585.
  Stachyose => D-Gal alpha 1->6D-Gal alpha 1->6D-Glucose. Stachyose + H2O <=> D-Gal alpha 1->6D-Gal alpha 1->6D-Glucose + D-Fructose (R03635, EC 3.2.1.26). Catalysed by beta-fructofuranosidase: THITH_11585.
  D-Glucose 1-phosphate <=> UDP-glucose. UTP + D-Glucose 1-phosphate <=> Diphosphate + UDP-glucose (R00289, EC 2.7.7.9). Catalysed by UTP--glucose-1-phosphate uridylyltransferase: THITH_07995.
  D-Glucose 1-phosphate <=> alpha-D-Glucose 6-phosphate (R00959, EC 5.4.2.2). Catalysed by phosphoglucomutase: THITH_09415; phosphomannomutase / phosphoglucomutase: THITH_00420.
